A KEGG organism pathway
Organism: Thermoplasmatales archaeon BRNA1 (Prokaryotes > Archaea > Thermoplasmatota > unclassified Thermoplasmatales)
Genes are placed on KEGG's reference pathway by orthology. The organism may not use every step.
Only part of this genome's gene assignments is listed here.

[Genes]
TALC_01443: Thiamine biosynthesis ATP pyrophosphatase [K03151; EC 2.8.1.4]
TALC_00569: thiamine biosynthesis protein ThiS [K03154]

The pathway described above: Sulfur relay system - Thermoplasmatales archaeon BRNA1
KEGG pathway tar04122
Class: Genetic Information Processing > Folding, sorting and degradation
